ecModel_batch_curated (Yeast-Species-GEMs, ec_Kluyveromyces_marxianus_GEM): Inositol phosphate metabolism (part 2 of 2)
Organism: Kluyveromyces marxianus
193 reactions and 19 genes.

reaction | equation | compartment | EC | gene rule | PMID
PI 4,5-P2 phosphatase (1-18:1, 2-16:1), cell envelope | 1-phosphatidyl-1D-myo-inositol 4,5-bisphosphate (1-18:1, 2-16:1) + H2O → 1-phosphatidyl-1D-myo-inositol 4-phosphate (1-18:1, 2-16:1) + phosphate | cell envelope | 3.1.3.-, 3.1.3.36 | INP51 or INP52 or INP53 | -
PI 4-P phosphatase (1-18:1, 2-16:1), cell envelope | 1-phosphatidyl-1D-myo-inositol 4-phosphate (1-18:1, 2-16:1) + H2O → 1-phosphatidyl-1D-myo-inositol (1-18:1, 2-16:1) + phosphate | cell envelope | 3.1.3.-, 3.1.3.36 | INP52 or INP53 | -
PI 3,5-P2 phosphatase (1-16:0, 2-18:1), cell envelope | H2O + 1-phosphatidyl-1D-myo-inositol 3,5-bisphosphate (1-16:0, 2-18:1) → phosphate + 1-phosphatidyl-1D-myo-inositol 3-phosphate (1-16:0, 2-18:1) | cell envelope | 3.1.3.-, 3.1.3.36 | INP52 or INP53 | -
PI 3-P phosphatase (1-16:0, 2-18:1), cell envelope | H2O + 1-phosphatidyl-1D-myo-inositol 3-phosphate (1-16:0, 2-18:1) → 1-phosphatidyl-1D-myo-inositol (1-16:0, 2-18:1) + phosphate | cell envelope | 3.1.3.-, 3.1.3.36 | INP52 or INP53 | -
phosphatidylinositol 4-kinase (1-16:0, 2-18:1), cell envelope | ATP + 1-phosphatidyl-1D-myo-inositol (1-16:0, 2-18:1) → H+ + ADP + 1-phosphatidyl-1D-myo-inositol 4-phosphate (1-16:0, 2-18:1) | cell envelope | 2.7.1.67 | LSB6 or STT4 | -
PI 4-P 5-kinase (1-16:0, 2-18:1), cell envelope | ATP + 1-phosphatidyl-1D-myo-inositol 4-phosphate (1-16:0, 2-18:1) → H+ + ADP + 1-phosphatidyl-1D-myo-inositol 4,5-bisphosphate (1-16:0, 2-18:1) | cell envelope | 2.7.1.68 | MSS4 | -
PI 4,5-P2 phosphatase (1-16:0, 2-18:1), cell envelope | 1-phosphatidyl-1D-myo-inositol 4,5-bisphosphate (1-16:0, 2-18:1) + H2O → 1-phosphatidyl-1D-myo-inositol 4-phosphate (1-16:0, 2-18:1) + phosphate | cell envelope | 3.1.3.-, 3.1.3.36 | INP51 or INP52 or INP53 | -
PI 4-P phosphatase (1-16:0, 2-18:1), cell envelope | 1-phosphatidyl-1D-myo-inositol 4-phosphate (1-16:0, 2-18:1) + H2O → 1-phosphatidyl-1D-myo-inositol (1-16:0, 2-18:1) + phosphate | cell envelope | 3.1.3.-, 3.1.3.36 | INP52 or INP53 | -
PI 3,5-P2 phosphatase (1-16:1, 2-18:1), cell envelope | H2O + 1-phosphatidyl-1D-myo-inositol 3,5-bisphosphate (1-16:1, 2-18:1) → phosphate + 1-phosphatidyl-1D-myo-inositol 3-phosphate (1-16:1, 2-18:1) | cell envelope | 3.1.3.-, 3.1.3.36 | INP52 or INP53 | -
PI 3-P phosphatase (1-16:1, 2-18:1), cell envelope | H2O + 1-phosphatidyl-1D-myo-inositol 3-phosphate (1-16:1, 2-18:1) → 1-phosphatidyl-1D-myo-inositol (1-16:1, 2-18:1) + phosphate | cell envelope | 3.1.3.-, 3.1.3.36 | INP52 or INP53 | -
phosphatidylinositol 4-kinase (1-16:1, 2-18:1), cell envelope | ATP + 1-phosphatidyl-1D-myo-inositol (1-16:1, 2-18:1) → H+ + ADP + 1-phosphatidyl-1D-myo-inositol 4-phosphate (1-16:1, 2-18:1) | cell envelope | 2.7.1.67 | LSB6 or STT4 | -
PI 4-P 5-kinase (1-16:1, 2-18:1), cell envelope | ATP + 1-phosphatidyl-1D-myo-inositol 4-phosphate (1-16:1, 2-18:1) → H+ + ADP + 1-phosphatidyl-1D-myo-inositol 4,5-bisphosphate (1-16:1, 2-18:1) | cell envelope | 2.7.1.68 | MSS4 | -
PI 4,5-P2 phosphatase (1-16:1, 2-18:1), cell envelope | 1-phosphatidyl-1D-myo-inositol 4,5-bisphosphate (1-16:1, 2-18:1) + H2O → 1-phosphatidyl-1D-myo-inositol 4-phosphate (1-16:1, 2-18:1) + phosphate | cell envelope | 3.1.3.-, 3.1.3.36 | INP51 or INP52 or INP53 | -
PI 4-P phosphatase (1-16:1, 2-18:1), cell envelope | 1-phosphatidyl-1D-myo-inositol 4-phosphate (1-16:1, 2-18:1) + H2O → 1-phosphatidyl-1D-myo-inositol (1-16:1, 2-18:1) + phosphate | cell envelope | 3.1.3.-, 3.1.3.36 | INP52 or INP53 | -
PI 3,5-P2 phosphatase (1-18:0, 2-18:1), cell envelope | H2O + 1-phosphatidyl-1D-myo-inositol 3,5-bisphosphate (1-18:0, 2-18:1) → phosphate + 1-phosphatidyl-1D-myo-inositol 3-phosphate (1-18:0, 2-18:1) | cell envelope | 3.1.3.-, 3.1.3.36 | INP52 or INP53 | -
PI 3-P phosphatase (1-18:0, 2-18:1), cell envelope | H2O + 1-phosphatidyl-1D-myo-inositol 3-phosphate (1-18:0, 2-18:1) → 1-phosphatidyl-1D-myo-inositol (1-18:0, 2-18:1) + phosphate | cell envelope | 3.1.3.-, 3.1.3.36 | INP52 or INP53 | -
phosphatidylinositol 4-kinase (1-18:0, 2-18:1), cell envelope | ATP + 1-phosphatidyl-1D-myo-inositol (1-18:0, 2-18:1) → H+ + ADP + 1-phosphatidyl-1D-myo-inositol 4-phosphate (1-18:0, 2-18:1) | cell envelope | 2.7.1.67 | LSB6 or STT4 | -
PI 4-P 5-kinase (1-18:0, 2-18:1), cell envelope | ATP + 1-phosphatidyl-1D-myo-inositol 4-phosphate (1-18:0, 2-18:1) → H+ + ADP + 1-phosphatidyl-1D-myo-inositol 4,5-bisphosphate (1-18:0, 2-18:1) | cell envelope | 2.7.1.68 | MSS4 | -
PI 4,5-P2 phosphatase (1-18:0, 2-18:1), cell envelope | 1-phosphatidyl-1D-myo-inositol 4,5-bisphosphate (1-18:0, 2-18:1) + H2O → 1-phosphatidyl-1D-myo-inositol 4-phosphate (1-18:0, 2-18:1) + phosphate | cell envelope | 3.1.3.-, 3.1.3.36 | INP51 or INP52 or INP53 | -
PI 4-P phosphatase (1-18:0, 2-18:1), cell envelope | 1-phosphatidyl-1D-myo-inositol 4-phosphate (1-18:0, 2-18:1) + H2O → 1-phosphatidyl-1D-myo-inositol (1-18:0, 2-18:1) + phosphate | cell envelope | 3.1.3.-, 3.1.3.36 | INP52 or INP53 | -
PI 3,5-P2 phosphatase (1-18:1, 2-18:1), cell envelope | H2O + 1-phosphatidyl-1D-myo-inositol 3,5-bisphosphate (1-18:1, 2-18:1) → phosphate + 1-phosphatidyl-1D-myo-inositol 3-phosphate (1-18:1, 2-18:1) | cell envelope | 3.1.3.-, 3.1.3.36 | INP52 or INP53 | -
PI 3-P phosphatase (1-18:1, 2-18:1), cell envelope | H2O + 1-phosphatidyl-1D-myo-inositol 3-phosphate (1-18:1, 2-18:1) → 1-phosphatidyl-1D-myo-inositol (1-18:1, 2-18:1) + phosphate | cell envelope | 3.1.3.-, 3.1.3.36 | INP52 or INP53 | -
phosphatidylinositol 4-kinase (1-18:1, 2-18:1), cell envelope | ATP + 1-phosphatidyl-1D-myo-inositol (1-18:1, 2-18:1) → H+ + ADP + 1-phosphatidyl-1D-myo-inositol 4-phosphate (1-18:1, 2-18:1) | cell envelope | 2.7.1.67 | LSB6 or STT4 | -
PI 4-P 5-kinase (1-18:1, 2-18:1), cell envelope | ATP + 1-phosphatidyl-1D-myo-inositol 4-phosphate (1-18:1, 2-18:1) → H+ + ADP + 1-phosphatidyl-1D-myo-inositol 4,5-bisphosphate (1-18:1, 2-18:1) | cell envelope | 2.7.1.68 | MSS4 | -
PI 4,5-P2 phosphatase (1-18:1, 2-18:1), cell envelope | 1-phosphatidyl-1D-myo-inositol 4,5-bisphosphate (1-18:1, 2-18:1) + H2O → 1-phosphatidyl-1D-myo-inositol 4-phosphate (1-18:1, 2-18:1) + phosphate | cell envelope | 3.1.3.-, 3.1.3.36 | INP51 or INP52 or INP53 | -
PI 4-P phosphatase (1-18:1, 2-18:1), cell envelope | 1-phosphatidyl-1D-myo-inositol 4-phosphate (1-18:1, 2-18:1) + H2O → 1-phosphatidyl-1D-myo-inositol (1-18:1, 2-18:1) + phosphate | cell envelope | 3.1.3.-, 3.1.3.36 | INP52 or INP53 | -
PI 3,5-P2 phosphatase (1-16:0, 2-16:1), cytoplasm | H2O + 1-phosphatidyl-1D-myo-inositol 3,5-bisphosphate (1-16:0, 2-16:1) → phosphate + 1-phosphatidyl-1D-myo-inositol 3-phosphate (1-16:0, 2-16:1) | cytoplasm | 3.1.3.-, 3.1.3.36 | INP52 or INP53 | -
PI 3-P phosphatase (1-16:0, 2-16:1), cytoplasm | H2O + 1-phosphatidyl-1D-myo-inositol 3-phosphate (1-16:0, 2-16:1) → phosphate + 1-phosphatidyl-1D-myo-inositol (1-16:0, 2-16:1) | cytoplasm | 3.1.3.-, 3.1.3.36, 3.1.3.64 | YMR1 or INP52 or INP53 | -
PI 3,5-P2 phosphatase (1-16:1, 2-16:1), cytoplasm | H2O + 1-phosphatidyl-1D-myo-inositol 3,5-bisphosphate (1-16:1, 2-16:1) → phosphate + 1-phosphatidyl-1D-myo-inositol 3-phosphate (1-16:1, 2-16:1) | cytoplasm | 3.1.3.-, 3.1.3.36 | INP52 or INP53 | -
PI 3-P phosphatase (1-16:1, 2-16:1), cytoplasm | H2O + 1-phosphatidyl-1D-myo-inositol 3-phosphate (1-16:1, 2-16:1) → phosphate + 1-phosphatidyl-1D-myo-inositol (1-16:1, 2-16:1) | cytoplasm | 3.1.3.-, 3.1.3.36, 3.1.3.64 | YMR1 or INP52 or INP53 | -
PI 3,5-P2 phosphatase (1-18:0, 2-16:1), cytoplasm | H2O + 1-phosphatidyl-1D-myo-inositol 3,5-bisphosphate (1-18:0, 2-16:1) → phosphate + 1-phosphatidyl-1D-myo-inositol 3-phosphate (1-18:0, 2-16:1) | cytoplasm | 3.1.3.-, 3.1.3.36 | INP52 or INP53 | -
PI 3-P phosphatase (1-18:0, 2-16:1), cytoplasm | H2O + 1-phosphatidyl-1D-myo-inositol 3-phosphate (1-18:0, 2-16:1) → phosphate + 1-phosphatidyl-1D-myo-inositol (1-18:0, 2-16:1) | cytoplasm | 3.1.3.-, 3.1.3.36, 3.1.3.64 | YMR1 or INP52 or INP53 | -
PI 3,5-P2 phosphatase (1-18:1, 2-16:1), cytoplasm | H2O + 1-phosphatidyl-1D-myo-inositol 3,5-bisphosphate (1-18:1, 2-16:1) → phosphate + 1-phosphatidyl-1D-myo-inositol 3-phosphate (1-18:1, 2-16:1) | cytoplasm | 3.1.3.-, 3.1.3.36 | INP52 or INP53 | -
PI 3-P phosphatase (1-18:1, 2-16:1), cytoplasm | H2O + 1-phosphatidyl-1D-myo-inositol 3-phosphate (1-18:1, 2-16:1) → phosphate + 1-phosphatidyl-1D-myo-inositol (1-18:1, 2-16:1) | cytoplasm | 3.1.3.-, 3.1.3.36, 3.1.3.64 | YMR1 or INP52 or INP53 | -
PI 3,5-P2 phosphatase (1-16:0, 2-18:1), cytoplasm | H2O + 1-phosphatidyl-1D-myo-inositol 3,5-bisphosphate (1-16:0, 2-18:1) → phosphate + 1-phosphatidyl-1D-myo-inositol 3-phosphate (1-16:0, 2-18:1) | cytoplasm | 3.1.3.-, 3.1.3.36 | INP52 or INP53 | -
PI 3-P phosphatase (1-16:0, 2-18:1), cytoplasm | H2O + 1-phosphatidyl-1D-myo-inositol 3-phosphate (1-16:0, 2-18:1) → phosphate + 1-phosphatidyl-1D-myo-inositol (1-16:0, 2-18:1) | cytoplasm | 3.1.3.-, 3.1.3.36, 3.1.3.64 | YMR1 or INP52 or INP53 | -
PI 3,5-P2 phosphatase (1-16:1, 2-18:1), cytoplasm | H2O + 1-phosphatidyl-1D-myo-inositol 3,5-bisphosphate (1-16:1, 2-18:1) → phosphate + 1-phosphatidyl-1D-myo-inositol 3-phosphate (1-16:1, 2-18:1) | cytoplasm | 3.1.3.-, 3.1.3.36 | INP52 or INP53 | -
PI 3-P phosphatase (1-16:1, 2-18:1), cytoplasm | H2O + 1-phosphatidyl-1D-myo-inositol 3-phosphate (1-16:1, 2-18:1) → phosphate + 1-phosphatidyl-1D-myo-inositol (1-16:1, 2-18:1) | cytoplasm | 3.1.3.-, 3.1.3.36, 3.1.3.64 | YMR1 or INP52 or INP53 | -
PI 3,5-P2 phosphatase (1-18:0, 2-18:1), cytoplasm | H2O + 1-phosphatidyl-1D-myo-inositol 3,5-bisphosphate (1-18:0, 2-18:1) → phosphate + 1-phosphatidyl-1D-myo-inositol 3-phosphate (1-18:0, 2-18:1) | cytoplasm | 3.1.3.-, 3.1.3.36 | INP52 or INP53 | -
PI 3-P phosphatase (1-18:0, 2-18:1), cytoplasm | H2O + 1-phosphatidyl-1D-myo-inositol 3-phosphate (1-18:0, 2-18:1) → phosphate + 1-phosphatidyl-1D-myo-inositol (1-18:0, 2-18:1) | cytoplasm | 3.1.3.-, 3.1.3.36, 3.1.3.64 | YMR1 or INP52 or INP53 | -
PI 3,5-P2 phosphatase (1-18:1, 2-18:1), cytoplasm | H2O + 1-phosphatidyl-1D-myo-inositol 3,5-bisphosphate (1-18:1, 2-18:1) → phosphate + 1-phosphatidyl-1D-myo-inositol 3-phosphate (1-18:1, 2-18:1) | cytoplasm | 3.1.3.-, 3.1.3.36 | INP52 or INP53 | -
PI 3-P phosphatase (1-18:1, 2-18:1), cytoplasm | H2O + 1-phosphatidyl-1D-myo-inositol 3-phosphate (1-18:1, 2-18:1) → phosphate + 1-phosphatidyl-1D-myo-inositol (1-18:1, 2-18:1) | cytoplasm | 3.1.3.-, 3.1.3.36, 3.1.3.64 | YMR1 or INP52 or INP53 | -
PI 4,5-P2 phosphatase (1-16:0, 2-16:1), cytoplasm | H2O + 1-phosphatidyl-1D-myo-inositol 4,5-bisphosphate (1-16:0, 2-16:1) → phosphate + 1-phosphatidyl-1D-myo-inositol 4-phosphate (1-16:0, 2-16:1) | cytoplasm | 3.1.3.-, 3.1.3.36 | INP51 or INP52 or INP53 | -
PI 4-P phosphatase (1-16:0, 2-16:1), cytoplasm | H2O + 1-phosphatidyl-1D-myo-inositol 4-phosphate (1-16:0, 2-16:1) → phosphate + 1-phosphatidyl-1D-myo-inositol (1-16:0, 2-16:1) | cytoplasm | 3.1.3.-, 3.1.3.36 | INP52 or INP53 | -
PI 4,5-P2 phosphatase (1-16:1, 2-16:1), cytoplasm | H2O + 1-phosphatidyl-1D-myo-inositol 4,5-bisphosphate (1-16:1, 2-16:1) → phosphate + 1-phosphatidyl-1D-myo-inositol 4-phosphate (1-16:1, 2-16:1) | cytoplasm | 3.1.3.-, 3.1.3.36 | INP51 or INP52 or INP53 | -
PI 4-P phosphatase (1-16:1, 2-16:1), cytoplasm | H2O + 1-phosphatidyl-1D-myo-inositol 4-phosphate (1-16:1, 2-16:1) → phosphate + 1-phosphatidyl-1D-myo-inositol (1-16:1, 2-16:1) | cytoplasm | 3.1.3.-, 3.1.3.36 | INP52 or INP53 | -
PI 4,5-P2 phosphatase (1-18:0, 2-16:1), cytoplasm | H2O + 1-phosphatidyl-1D-myo-inositol 4,5-bisphosphate (1-18:0, 2-16:1) → phosphate + 1-phosphatidyl-1D-myo-inositol 4-phosphate (1-18:0, 2-16:1) | cytoplasm | 3.1.3.-, 3.1.3.36 | INP51 or INP52 or INP53 | -
PI 4-P phosphatase (1-18:0, 2-16:1), cytoplasm | H2O + 1-phosphatidyl-1D-myo-inositol 4-phosphate (1-18:0, 2-16:1) → phosphate + 1-phosphatidyl-1D-myo-inositol (1-18:0, 2-16:1) | cytoplasm | 3.1.3.-, 3.1.3.36 | INP52 or INP53 | -
PI 4,5-P2 phosphatase (1-18:1, 2-16:1), cytoplasm | H2O + 1-phosphatidyl-1D-myo-inositol 4,5-bisphosphate (1-18:1, 2-16:1) → phosphate + 1-phosphatidyl-1D-myo-inositol 4-phosphate (1-18:1, 2-16:1) | cytoplasm | 3.1.3.-, 3.1.3.36 | INP51 or INP52 or INP53 | -
PI 4-P phosphatase (1-18:1, 2-16:1), cytoplasm | H2O + 1-phosphatidyl-1D-myo-inositol 4-phosphate (1-18:1, 2-16:1) → phosphate + 1-phosphatidyl-1D-myo-inositol (1-18:1, 2-16:1) | cytoplasm | 3.1.3.-, 3.1.3.36 | INP52 or INP53 | -
PI 4,5-P2 phosphatase (1-16:0, 2-18:1), cytoplasm | H2O + 1-phosphatidyl-1D-myo-inositol 4,5-bisphosphate (1-16:0, 2-18:1) → phosphate + 1-phosphatidyl-1D-myo-inositol 4-phosphate (1-16:0, 2-18:1) | cytoplasm | 3.1.3.-, 3.1.3.36 | INP51 or INP52 or INP53 | -
PI 4-P phosphatase (1-16:0, 2-18:1), cytoplasm | H2O + 1-phosphatidyl-1D-myo-inositol 4-phosphate (1-16:0, 2-18:1) → phosphate + 1-phosphatidyl-1D-myo-inositol (1-16:0, 2-18:1) | cytoplasm | 3.1.3.-, 3.1.3.36 | INP52 or INP53 | -
PI 4,5-P2 phosphatase (1-16:1, 2-18:1), cytoplasm | H2O + 1-phosphatidyl-1D-myo-inositol 4,5-bisphosphate (1-16:1, 2-18:1) → phosphate + 1-phosphatidyl-1D-myo-inositol 4-phosphate (1-16:1, 2-18:1) | cytoplasm | 3.1.3.-, 3.1.3.36 | INP51 or INP52 or INP53 | -
PI 4-P phosphatase (1-16:1, 2-18:1), cytoplasm | H2O + 1-phosphatidyl-1D-myo-inositol 4-phosphate (1-16:1, 2-18:1) → phosphate + 1-phosphatidyl-1D-myo-inositol (1-16:1, 2-18:1) | cytoplasm | 3.1.3.-, 3.1.3.36 | INP52 or INP53 | -
PI 4,5-P2 phosphatase (1-18:0, 2-18:1), cytoplasm | H2O + 1-phosphatidyl-1D-myo-inositol 4,5-bisphosphate (1-18:0, 2-18:1) → phosphate + 1-phosphatidyl-1D-myo-inositol 4-phosphate (1-18:0, 2-18:1) | cytoplasm | 3.1.3.-, 3.1.3.36 | INP51 or INP52 or INP53 | -
PI 4-P phosphatase (1-18:0, 2-18:1), cytoplasm | H2O + 1-phosphatidyl-1D-myo-inositol 4-phosphate (1-18:0, 2-18:1) → phosphate + 1-phosphatidyl-1D-myo-inositol (1-18:0, 2-18:1) | cytoplasm | 3.1.3.-, 3.1.3.36 | INP52 or INP53 | -
PI 4,5-P2 phosphatase (1-18:1, 2-18:1), cytoplasm | H2O + 1-phosphatidyl-1D-myo-inositol 4,5-bisphosphate (1-18:1, 2-18:1) → phosphate + 1-phosphatidyl-1D-myo-inositol 4-phosphate (1-18:1, 2-18:1) | cytoplasm | 3.1.3.-, 3.1.3.36 | INP51 or INP52 or INP53 | -
PI 4-P phosphatase (1-18:1, 2-18:1), cytoplasm | H2O + 1-phosphatidyl-1D-myo-inositol 4-phosphate (1-18:1, 2-18:1) → phosphate + 1-phosphatidyl-1D-myo-inositol (1-18:1, 2-18:1) | cytoplasm | 3.1.3.-, 3.1.3.36 | INP52 or INP53 | -
PI 4,5-P2 phosphatase (1-16:0, 2-16:1), ER membrane | H2O + 1-phosphatidyl-1D-myo-inositol 4,5-bisphosphate (1-16:0, 2-16:1) → phosphate + 1-phosphatidyl-1D-myo-inositol 4-phosphate (1-16:0, 2-16:1) | endoplasmic reticulum membrane | 3.1.3.36 | INP54 | -
PI 4-P phosphatase (1-16:0, 2-16:1), ER membrane | H2O + 1-phosphatidyl-1D-myo-inositol 4-phosphate (1-16:0, 2-16:1) → phosphate + 1-phosphatidyl-1D-myo-inositol (1-16:0, 2-16:1) | endoplasmic reticulum membrane | 3.1.3.- | SAC1 | -
PI 4,5-P2 phosphatase (1-16:1, 2-16:1), ER membrane | H2O + 1-phosphatidyl-1D-myo-inositol 4,5-bisphosphate (1-16:1, 2-16:1) → phosphate + 1-phosphatidyl-1D-myo-inositol 4-phosphate (1-16:1, 2-16:1) | endoplasmic reticulum membrane | 3.1.3.36 | INP54 | -
PI 4-P phosphatase (1-16:1, 2-16:1), ER membrane | H2O + 1-phosphatidyl-1D-myo-inositol 4-phosphate (1-16:1, 2-16:1) → phosphate + 1-phosphatidyl-1D-myo-inositol (1-16:1, 2-16:1) | endoplasmic reticulum membrane | 3.1.3.- | SAC1 | -
PI 4,5-P2 phosphatase (1-18:0, 2-16:1), ER membrane | H2O + 1-phosphatidyl-1D-myo-inositol 4,5-bisphosphate (1-18:0, 2-16:1) → phosphate + 1-phosphatidyl-1D-myo-inositol 4-phosphate (1-18:0, 2-16:1) | endoplasmic reticulum membrane | 3.1.3.36 | INP54 | -
PI 4-P phosphatase (1-18:0, 2-16:1), ER membrane | H2O + 1-phosphatidyl-1D-myo-inositol 4-phosphate (1-18:0, 2-16:1) → phosphate + 1-phosphatidyl-1D-myo-inositol (1-18:0, 2-16:1) | endoplasmic reticulum membrane | 3.1.3.- | SAC1 | -
PI 4,5-P2 phosphatase (1-18:1, 2-16:1), ER membrane | H2O + 1-phosphatidyl-1D-myo-inositol 4,5-bisphosphate (1-18:1, 2-16:1) → phosphate + 1-phosphatidyl-1D-myo-inositol 4-phosphate (1-18:1, 2-16:1) | endoplasmic reticulum membrane | 3.1.3.36 | INP54 | -
PI 4-P phosphatase (1-18:1, 2-16:1), ER membrane | H2O + 1-phosphatidyl-1D-myo-inositol 4-phosphate (1-18:1, 2-16:1) → phosphate + 1-phosphatidyl-1D-myo-inositol (1-18:1, 2-16:1) | endoplasmic reticulum membrane | 3.1.3.- | SAC1 | -
PI 4,5-P2 phosphatase (1-16:0, 2-18:1), ER membrane | H2O + 1-phosphatidyl-1D-myo-inositol 4,5-bisphosphate (1-16:0, 2-18:1) → phosphate + 1-phosphatidyl-1D-myo-inositol 4-phosphate (1-16:0, 2-18:1) | endoplasmic reticulum membrane | 3.1.3.36 | INP54 | -
PI 4-P phosphatase (1-16:0, 2-18:1), ER membrane | H2O + 1-phosphatidyl-1D-myo-inositol 4-phosphate (1-16:0, 2-18:1) → phosphate + 1-phosphatidyl-1D-myo-inositol (1-16:0, 2-18:1) | endoplasmic reticulum membrane | 3.1.3.- | SAC1 | -
PI 4,5-P2 phosphatase (1-16:1, 2-18:1), ER membrane | H2O + 1-phosphatidyl-1D-myo-inositol 4,5-bisphosphate (1-16:1, 2-18:1) → phosphate + 1-phosphatidyl-1D-myo-inositol 4-phosphate (1-16:1, 2-18:1) | endoplasmic reticulum membrane | 3.1.3.36 | INP54 | -
PI 4-P phosphatase (1-16:1, 2-18:1), ER membrane | H2O + 1-phosphatidyl-1D-myo-inositol 4-phosphate (1-16:1, 2-18:1) → phosphate + 1-phosphatidyl-1D-myo-inositol (1-16:1, 2-18:1) | endoplasmic reticulum membrane | 3.1.3.- | SAC1 | -
PI 4,5-P2 phosphatase (1-18:0, 2-18:1), ER membrane | H2O + 1-phosphatidyl-1D-myo-inositol 4,5-bisphosphate (1-18:0, 2-18:1) → phosphate + 1-phosphatidyl-1D-myo-inositol 4-phosphate (1-18:0, 2-18:1) | endoplasmic reticulum membrane | 3.1.3.36 | INP54 | -
PI 4-P phosphatase (1-18:0, 2-18:1), ER membrane | H2O + 1-phosphatidyl-1D-myo-inositol 4-phosphate (1-18:0, 2-18:1) → phosphate + 1-phosphatidyl-1D-myo-inositol (1-18:0, 2-18:1) | endoplasmic reticulum membrane | 3.1.3.- | SAC1 | -
PI 4,5-P2 phosphatase (1-18:1, 2-18:1), ER membrane | H2O + 1-phosphatidyl-1D-myo-inositol 4,5-bisphosphate (1-18:1, 2-18:1) → phosphate + 1-phosphatidyl-1D-myo-inositol 4-phosphate (1-18:1, 2-18:1) | endoplasmic reticulum membrane | 3.1.3.36 | INP54 | -
PI 4-P phosphatase (1-18:1, 2-18:1), ER membrane | H2O + 1-phosphatidyl-1D-myo-inositol 4-phosphate (1-18:1, 2-18:1) → phosphate + 1-phosphatidyl-1D-myo-inositol (1-18:1, 2-18:1) | endoplasmic reticulum membrane | 3.1.3.- | SAC1 | -
PI synthase (1-16:0, 2-16:1), ER membrane (No1) | CDP-diacylglycerol (1-16:0, 2-16:1) [endoplasmic reticulum membrane] + myo-inositol [endoplasmic reticulum membrane] + 0.00061275 prot_W0TDE8 [cytoplasm] → H+ [endoplasmic reticulum membrane] + CMP [endoplasmic reticulum membrane] + 1-phosphatidyl-1D-myo-inositol (1-16:0, 2-16:1) [endoplasmic reticulum membrane] | several | - | PIS1 | -
PI synthase (1-16:1, 2-16:1), ER membrane (No1) | CDP-diacylglycerol (1-16:1, 2-16:1) [endoplasmic reticulum membrane] + myo-inositol [endoplasmic reticulum membrane] + 0.00061275 prot_W0TDE8 [cytoplasm] → H+ [endoplasmic reticulum membrane] + CMP [endoplasmic reticulum membrane] + 1-phosphatidyl-1D-myo-inositol (1-16:1, 2-16:1) [endoplasmic reticulum membrane] | several | - | PIS1 | -
PI synthase (1-18:0, 2-16:1), ER membrane (No1) | CDP-diacylglycerol (1-18:0, 2-16:1) [endoplasmic reticulum membrane] + myo-inositol [endoplasmic reticulum membrane] + 0.00061275 prot_W0TDE8 [cytoplasm] → H+ [endoplasmic reticulum membrane] + CMP [endoplasmic reticulum membrane] + 1-phosphatidyl-1D-myo-inositol (1-18:0, 2-16:1) [endoplasmic reticulum membrane] | several | - | PIS1 | -
PI synthase (1-18:1, 2-16:1), ER membrane (No1) | CDP-diacylglycerol (1-18:1, 2-16:1) [endoplasmic reticulum membrane] + myo-inositol [endoplasmic reticulum membrane] + 0.00061275 prot_W0TDE8 [cytoplasm] → H+ [endoplasmic reticulum membrane] + CMP [endoplasmic reticulum membrane] + 1-phosphatidyl-1D-myo-inositol (1-18:1, 2-16:1) [endoplasmic reticulum membrane] | several | - | PIS1 | -
PI synthase (1-16:0, 2-18:1), ER membrane (No1) | CDP-diacylglycerol (1-16:0, 2-18:1) [endoplasmic reticulum membrane] + myo-inositol [endoplasmic reticulum membrane] + 0.00061275 prot_W0TDE8 [cytoplasm] → H+ [endoplasmic reticulum membrane] + CMP [endoplasmic reticulum membrane] + 1-phosphatidyl-1D-myo-inositol (1-16:0, 2-18:1) [endoplasmic reticulum membrane] | several | - | PIS1 | -
PI synthase (1-16:1, 2-18:1), ER membrane (No1) | CDP-diacylglycerol (1-16:1, 2-18:1) [endoplasmic reticulum membrane] + myo-inositol [endoplasmic reticulum membrane] + 0.00061275 prot_W0TDE8 [cytoplasm] → H+ [endoplasmic reticulum membrane] + CMP [endoplasmic reticulum membrane] + 1-phosphatidyl-1D-myo-inositol (1-16:1, 2-18:1) [endoplasmic reticulum membrane] | several | - | PIS1 | -
PI synthase (1-18:0, 2-18:1), ER membrane (No1) | CDP-diacylglycerol (1-18:0, 2-18:1) [endoplasmic reticulum membrane] + myo-inositol [endoplasmic reticulum membrane] + 0.00061275 prot_W0TDE8 [cytoplasm] → H+ [endoplasmic reticulum membrane] + CMP [endoplasmic reticulum membrane] + 1-phosphatidyl-1D-myo-inositol (1-18:0, 2-18:1) [endoplasmic reticulum membrane] | several | - | PIS1 | -
PI synthase (1-18:1, 2-18:1), ER membrane (No1) | CDP-diacylglycerol (1-18:1, 2-18:1) [endoplasmic reticulum membrane] + myo-inositol [endoplasmic reticulum membrane] + 0.00061275 prot_W0TDE8 [cytoplasm] → H+ [endoplasmic reticulum membrane] + CMP [endoplasmic reticulum membrane] + 1-phosphatidyl-1D-myo-inositol (1-18:1, 2-18:1) [endoplasmic reticulum membrane] | several | - | PIS1 | -
PI 4,5-P2 phospholipase C (1-16:0, 2-16:1), cytoplasm (No1) | H2O + 1-phosphatidyl-1D-myo-inositol 4,5-bisphosphate (1-16:0, 2-16:1) + 3.2023e-07 prot_W0TJL8 → H+ + diglyceride (1-16:0, 2-16:1) + 1D-myo-inositol 1,4,5-trisphosphate | cytoplasm | - | PLC1 | -
PI 4,5-P2 phospholipase C (1-16:1, 2-16:1), cytoplasm (No1) | H2O + 1-phosphatidyl-1D-myo-inositol 4,5-bisphosphate (1-16:1, 2-16:1) + 3.2023e-07 prot_W0TJL8 → H+ + 1D-myo-inositol 1,4,5-trisphosphate + diglyceride (1-16:1, 2-16:1) | cytoplasm | - | PLC1 | -
PI 4,5-P2 phospholipase C (1-18:0, 2-16:1), cytoplasm (No1) | H2O + 1-phosphatidyl-1D-myo-inositol 4,5-bisphosphate (1-18:0, 2-16:1) + 3.2023e-07 prot_W0TJL8 → H+ + 1D-myo-inositol 1,4,5-trisphosphate + diglyceride (1-18:0, 2-16:1) | cytoplasm | - | PLC1 | -
PI 4,5-P2 phospholipase C (1-18:1, 2-16:1), cytoplasm (No1) | H2O + 1-phosphatidyl-1D-myo-inositol 4,5-bisphosphate (1-18:1, 2-16:1) + 3.2023e-07 prot_W0TJL8 → H+ + 1D-myo-inositol 1,4,5-trisphosphate + diglyceride (1-18:1, 2-16:1) | cytoplasm | - | PLC1 | -
PI 4,5-P2 phospholipase C (1-16:0, 2-18:1), cytoplasm (No1) | H2O + 1-phosphatidyl-1D-myo-inositol 4,5-bisphosphate (1-16:0, 2-18:1) + 3.2023e-07 prot_W0TJL8 → H+ + 1D-myo-inositol 1,4,5-trisphosphate + diglyceride (1-16:0, 2-18:1) | cytoplasm | - | PLC1 | -
PI 4,5-P2 phospholipase C (1-16:1, 2-18:1), cytoplasm (No1) | H2O + 1-phosphatidyl-1D-myo-inositol 4,5-bisphosphate (1-16:1, 2-18:1) + 3.2023e-07 prot_W0TJL8 → H+ + 1D-myo-inositol 1,4,5-trisphosphate + diglyceride (1-16:1, 2-18:1) | cytoplasm | - | PLC1 | -
PI 4,5-P2 phospholipase C (1-18:0, 2-18:1), cytoplasm (No1) | H2O + 1-phosphatidyl-1D-myo-inositol 4,5-bisphosphate (1-18:0, 2-18:1) + 3.2023e-07 prot_W0TJL8 → H+ + 1D-myo-inositol 1,4,5-trisphosphate + diglyceride (1-18:0, 2-18:1) | cytoplasm | - | PLC1 | -
PI 4,5-P2 phospholipase C (1-18:1, 2-18:1), cytoplasm (No1) | H2O + 1-phosphatidyl-1D-myo-inositol 4,5-bisphosphate (1-18:1, 2-18:1) + 3.2023e-07 prot_W0TJL8 → H+ + 1D-myo-inositol 1,4,5-trisphosphate + diglyceride (1-18:1, 2-18:1) | cytoplasm | - | PLC1 | -
triose-phosphate isomerase (No1) | dihydroxyacetone phosphate + 5.5556e-07 prot_W0TDE9 → glyceraldehyde 3-phosphate | cytoplasm | - | TPI1 | -
triose-phosphate isomerase (reversible) (No1) | glyceraldehyde 3-phosphate + 1.6633e-08 prot_W0TDE9 → dihydroxyacetone phosphate | cytoplasm | - | TPI1 | -